Myo-inositol biosynthesis in Penicillium subrubescens

Class: Polyol metabolism. Proteins placed by automatic annotation (unreviewed entries).

Sub-pathway: myo-inositol from D-glucose 6-phosphate
Step 1 of 2: inositol-3-phosphate synthase (EC 5.5.1.4). Genes: PENSUB_10573 (A0A1Q5T879)
  D-glucose 6-phosphate = 1D-myo-inositol 3-phosphate [RHEA:10716]
Step 2 of 2: inositol-phosphate phosphatase (EC 3.1.3.25). Genes: PENSUB_8438 (A0A1Q5TGV3), PENSUB_1763 (A0A1Q5UJM4)
  a myo-inositol phosphate + H2O = myo-inositol + phosphate [RHEA:24056]
